D-gluconate degradation in Passerina amoena

Class: Carbohydrate acid metabolism. Proteins placed by automatic annotation (unreviewed entries).

Member: gluconokinase (EC 2.7.1.12). Genes: Idnk (PASAMO_R01744, A0A852CUL0)
  D-gluconate + ATP = 6-phospho-D-gluconate + ADP + H(+) [RHEA:19433]
